# Clade-specific metabolism > Brassicaceae > glucosinolate degradation > nitrilase

Organism: Asparagus officinalis
Source: MapMan bin assignment (PLAZA 5.0)

Genes assigned to this bin (1):
- evm.TU.AsparagusV1_10.1106.V1.1

Identifier: 30.1.2.5
Parent bin: Clade-specific metabolism > Brassicaceae > glucosinolate degradation
